Pathways in cancer - Phyllostomus discolor (pale spear-nosed bat) (part 1 of 2)
KEGG pathway pdic05200
Organism: Phyllostomus discolor (pale spear-nosed bat) (Eukaryotes > Animals > Mammals > Chiroptera)
The steps and any description are KEGG's general ones. This genome's genes are matched to them by orthology.
Class: Human Diseases > Cancer: overview

[Interactions and regulation (reference wiring, genes placed by orthology)]
* Testosterone activates AR.
* Dihydrotestosterone activates AR.
* The complex of AR + HSP90AA1/HSP90AB1/HSP90B1 activates AR.
* Progesterone/Flutamide/Estradiol-17beta activates AR.
* Cholesterol binds SHH.
* SHH inhibits PTCH1.
* PTCH1 inhibits SMO.
* SMO activates SUFU.
* SUFU has lost its interaction with GLI1/GLI2/GLI3.
* GLI1/GLI2/GLI3 induces expression of BMP2/BMP4, GLI1, WNT1 group (WNT1, WNT2B, WNT2, WNT3, WNT3A, WNT4, WNT5A, WNT5B, WNT6, WNT7A, WNT7B, WNT8B, WNT8A, WNT9B, WNT9A, WNT10A, WNT10B, WNT11, WNT16), HHIP and PTCH1/PTCH2.
* JAG1/JAG2 activates NOTCH1 group (NOTCH1, NOTCH2, NOTCH3, NOTCH4).
* NOTCH1 group induces expression of ERBB2, HES1, HEY2/HEYL/HEY1 and FLT4.
* DLL1/DLL4/DLL3 activates NOTCH1 group.
* Fumarate inhibits EGLN3/EGLN2/EGLN1.
* EGLN3/EGLN2/EGLN1 has lost its interaction with HIF1A/EPAS1.
* HIF1A/EPAS1 induces expression of SLC2A1, VEGFA group (VEGFA, VEGFB, PGF, VEGFD, VEGFC), PDGFB, TGFB1/TGFB2/TGFB3 and TGFA.
* HIF1A/EPAS1 binds ARNT and CREBBP/EP300.
* The complex of ELOB + ELOC/114498733 [ELOC] + VHL/114501724 [VHL] + CUL2/114506818 [CUL2] + RBX1 has lost its interaction with HIF1A/EPAS1.
* Acrolein inhibits KEAP1.
* KEAP1 inhibits NFE2L2.
* NFE2L2 induces expression of HMOX1, NQO1, GSTM3 group (GSTM3, GSTM4, GSTO1, GSTO2, MGST2, MGST3, MGST1, 114488950 [GST], 114494580 [GST], 114494581 [GST], 114494628 [GST], 114509465 [GST], 114509683 [GST], 114509790 [GST], 114510064 [GST], 114499161 [GSTP], 114499463 [GSTP]) and TXNRD3/TXNRD2/TXNRD1.
* 4-Hydroxynonenal inhibits KEAP1.
* Superoxide inhibits KEAP1.
* Hydrogen peroxide inhibits KEAP1.
* Hydroperoxyl radical inhibits KEAP1.
* Hydroxyl radical inhibits KEAP1.
* FASLG activates FAS.
* FAS activates FADD.
* FADD activates CASP8.
* CASP8 activates BID.
* BID acts indirectly on 114499664 [CYC] group (114499664 [CYC], 114506519 [CYC], 114506811 [CYC], 114508100 [CYC]).
* 114499664 [CYC] group activates CASP9.
* 114499664 [CYC] group binds APAF1.
* CASP9 activates CASP3/CASP7.
* TGFB1/TGFB2/TGFB3 activates the complex of TGFBR1 + TGFBR2.
* The complex of TGFBR1 + TGFBR2 has lost its interaction with SMAD2/SMAD3.
* SMAD2/SMAD3 binds SMAD4.
* CASP3 activates DCC.
* DCC has lost its interaction with the complex of CASP9 + APPL1.
* The complex of CASP9 + APPL1 has lost its interaction with CASP3.
* KIF7 binds SUFU.
* Nitric oxide inhibits KEAP1.
* BCL2L1 inhibits BAX and BAK1.
* BAK1 activates 114499664 [CYC] group.
* BAX activates 114499664 [CYC] group.
* PMAIP1 inhibits BCL2.
* BCL2 inhibits BAX.
* BAD inhibits BCL2.
* BBC3 inhibits BCL2.
* BCL2L11 inhibits BCL2.
* MECOM activates the complex of CTBP1/CTBP2 + HDAC2/HDAC1.
* WNT1 group activates the complex of FZD7 group (FZD7, FZD1, FZD2, FZD3, FZD4, FZD8, FZD5, FZD6, FZD10, FZD9) + LRP5/LRP6.
* The complex of FZD7 group + LRP5/LRP6 activates DVL3/DVL1/DVL2.
* DVL3/DVL1/DVL2 inhibits GSK3B.
* GSK3B has lost its interaction with CTNNB1.
* CTNNB1 activates TCF7 group (TCF7, TCF7L1, TCF7L2, LEF1).
* TCF7 group induces expression of BIRC5/114490782 [BIRC5], MYC and CCND1.
* F2 activates F2R group (F2R, F2RL3, LPAR1, LPAR3, LPAR4, LPAR5, LPAR6, AGTR1) and CXCR4.
* AGT activates F2R group and CXCR4.
* FRAT1/FRAT2 binds DVL3/DVL1/DVL2.
* RUNX1/MECOM activates the complex of CTBP1/CTBP2 + HDAC2/HDAC1.
* Prostaglandin E2 activates PTGER2/PTGER3/PTGER4.
* CXCL12 activates CXCR4.
* 1-Acyl-sn-glycerol 3-phosphate activates F2R group and CXCR4.
* MDM2 inhibits TP53.
* TP53 has lost its interaction with CDKN1A, GADD45A/GADD45B/GADD45G, BAK1, POLK, BAX and DDB2.
* CDKN1A inhibits the complex of CCND1/CCND2/CCND3 + CDK4/CDK6.
* The complex of CCND1/CCND2/CCND3 + CDK4/CDK6 phosphorylates RB1.
* RB1 dissociates from E2F1/E2F2/E2F3.
* COL4A3 group (COL4A3, COL4A4, COL4A5, COL4A2, COL4A1, LAMA2, LAMA1, LAMA3, LAMA5, LAMA4, LAMB1, LAMB3, LAMB4, LAMC1, LAMC2, LAMC3, FN1, 114501494 [LAMB2], 114501843 [LAMB2]) activates the complex of ITGB1 + ITGA2 group (ITGA2, ITGA2B, ITGA3, ITGA6, ITGAV).
* The complex of ITGB1 + ITGA2 group activates PTK2.
* PTK2 activates PIK3CA group (PIK3CA, PIK3CD, PIK3CB, PIK3R3, PIK3R1, PIK3R2).
* PIK3CA group activates Phosphatidylinositol-3,4,5-trisphosphate.
* Phosphatidylinositol-3,4,5-trisphosphate activates AKT1/AKT2/AKT3.
* AKT1/AKT2/AKT3 inhibits GSK3B, CASP9, BAD, FOXO1, CDKN1B and CDKN1A by phosphorylation.
* AKT1/AKT2/AKT3 activates CHUK/IKBKB/IKBKG, MTOR and MDM2 by phosphorylation.
* CHUK/IKBKB/IKBKG phosphorylates NFKBIA.
* NFKBIA dissociates from NFKB1/NFKB2/RELA.
* NFKB1/NFKB2/RELA induces expression of PTGS2, NOS2, BCL2, BIRC2 group (BIRC2, BIRC3, XIAP, BIRC7), BCL2L1, TRAF1 group (TRAF1, TRAF2, TRAF3, TRAF4, TRAF5, TRAF6) and CCND1.
* MTOR activates RPS6KB2/RPS6KB1 by phosphorylation.
* BAD inhibits BCL2L1.
* F2 activates BDKRB1 group (BDKRB1, BDKRB2, EDNRB, 114502638 [EDNRA]).
* BDKRB1 group activates GNAQ/GNA11.
* GNAQ/GNA11 activates PLCB2 group (PLCB2, PLCB3, PLCB1, PLCB4).
* PLCB2 group activates D-myo-Inositol 1,4,5-trisphosphate, Diacylglycerol and Calcium cation.
* Calcium cation activates RASGRP1 group (RASGRP1, RASGRP2, RASGRP3, RASGRP4, 114505747 [RASGRP1]).
* RASGRP1 group activates KRAS/HRAS/NRAS.
* KRAS/HRAS/NRAS activates ARAF/BRAF/RAF1, PIK3CA group, RASSF1 and RALGDS.
* ARAF/BRAF/RAF1 activates MAP2K1/MAP2K2 by phosphorylation.
* MAP2K1/MAP2K2 activates MAPK3/MAPK1 by phosphorylation.
* MAPK3/MAPK1 activates JUN, FOS, MYC, ETS1 and RPS6KA5 by phosphorylation.
* MYC induces expression of VEGFA group, CXCL8/118499766 [IL8], MMP1/MMP2/MMP9, CCND1 and CDK4.
* FOS induces expression of VEGFA group, CXCL8/118499766 [IL8], MMP1/MMP2/MMP9, CCND1 and CDK4.
* JUN induces expression of VEGFA group, CXCL8/118499766 [IL8], MMP1/MMP2/MMP9, CCND1 and CDK4.
* RPS6KA5 induces expression of MYC.
* ETS1 induces expression of VEGFA group, MMP1/MMP2/MMP9, CXCL8/118499766 [IL8], CCND1 and CDK4.
* RASSF1 has lost its interaction with STK4 and CCND1.
* RALGDS activates RALA/RALB/114510122 [RALA] and RAC1 group (RAC1, RAC2, RAC3, RHOA, 114502952 [RHOA]).
* RAC1 group acts indirectly on MAPK10/MAPK8/MAPK9.
* RALA/RALB/114510122 [RALA] activates RALBP1 and PLD1/PLD2.
* PLD1/PLD2 activates Phosphatidate.
* RALBP1 inhibits CDC42 group (CDC42, RAC1, RAC2, RAC3, 114507316 [CDC42]).
* Diacylglycerol activates PRKCA/PRKCB/PRKCG and RASGRP1 group.
* 114490760 [KNG]/114490814 [KNG] activates BDKRB1 group.
* EDN1 activates BDKRB1 group.
* BCR/ABL1 activates STAT5B/114503056 [STAT5A] and GRB2.
* BCR/ABL1 activates the complex of CRK/CRKL + CBL by phosphorylation.
* The complex of CRK/CRKL + CBL activates PIK3CA group.
* STAT5B/114503056 [STAT5A] induces expression of BCL2L1 and PIM1/PIM2.
* GRB2 activates SOS2/SOS1.
* SOS2/SOS1 activates KRAS/HRAS/NRAS.
* PTEN has lost its interaction with Phosphatidylinositol-3,4,5-trisphosphate.
* NKX3-1 has lost its interaction with AKT1/AKT2/AKT3.
* TERT activates DNA.
* The complex of MYC + MAX inhibits ZBTB17.
* The complex of MYC + MAX induces expression of CKS1B/CKS2/114506980 [CKS1].
* ZBTB17 induces expression of CDKN2B.
* CDKN2B inhibits the complex of CCND1/CCND2/CCND3 + CDK4/CDK6.
* CKS1B/CKS2/114506980 [CKS1] activates the complex of SKP2 + SKP1 group (SKP1, CUL1, RBX1, 114508802 [SKP1]).
* The complex of SKP2 + SKP1 group inhibits CDKN1B.
* CDKN1B inhibits the complex of CDK2 + CCNE1/CCNE2.
* The complex of CDK2 + CCNE1/CCNE2 phosphorylates RB1.
* AGT activates BDKRB1 group.
* IL2 group (IL2, IL3, IL4, IL5, IL6, IL7, IL12A, IL12B, IL13, IL15, IL23A, EPO, IFNG, 114490401 [IFNA], 114490854 [IFNA], 114502765 [IFNA], 114502773 [IFNA], 114503306 [IFNA]) activates IL2RA group (IL2RA, IL2RB, IL2RG, IL3RA, IL4R, CSF2RB, IL5RA, IL6R, IL6ST, IL7R, IL12RB1, IL12RB2, IL13RA1, IL15RA, IL23R, EPOR, IFNAR1, IFNAR2, IFNGR1, IFNGR2, 114512581 [IL4R]).
* IL2RA group activates JAK1/JAK2/JAK3.
* JAK1/JAK2/JAK3 activates STAT3, STAT1, STAT5B/114503056 [STAT5A] and STAT2/STAT4/STAT6 by phosphorylation.
* STAT3 induces expression of VEGFA group.
* STAT1 induces expression of VEGFA group.
* TGFA activates EGFR.
* EGFR activates PIK3CA group, JAK1/JAK2/JAK3 and PLCG1/PLCG2.
* PLCG1/PLCG2 activates Diacylglycerol and Calcium cation.
* PRKCA/PRKCB/PRKCG activates ARAF/BRAF/RAF1 and ELK1.
* PRKCA/PRKCB/PRKCG acts indirectly on KRAS/HRAS/NRAS.
* Calcium cation activates PRKCA/PRKCB/PRKCG and CALM1 group (CALM1, CALML4, CALML6, CALM2, CALM3, 114492868 [CALM], 114493421 [CALM], 114497344 [CALM], 114501791 [CALM], 114511912 [CALM], 114513363 [CALM]).
* CALM1 group activates CAMK2B group (CAMK2B, CAMK2G, CAMK2D, CAMK2A).
* CAMK2B group indirectly activates KRAS/HRAS/NRAS.
* PDGFA/PDGFB activates PDGFRA/PDGFRB.
* PDGFRA/PDGFRB activates PLCG1/PLCG2, GRB2 and PIK3CA group.
* IGF1/IGF2 activates IGF1R.
* IGF1R activates PLCG1/PLCG2, GRB2 and PIK3CA group.
* KITLG activates KIT.
* KIT activates PIK3CA group and GRB2.
* FLT3LG activates FLT3.
* FLT3 activates PIK3CA group and GRB2.
* EGF activates EGFR.
* ERBB2 activates PIK3CA group and JAK1/JAK2/JAK3.
* EML4/ALK activates JAK1/JAK2/JAK3 and PIK3CA group.
* EML4/ALK indirectly activates KRAS/HRAS/NRAS.
* RASSF5 binds RASSF1.
* HGF activates MET.
* MET activates GRB2.
* FGF1 group (FGF1, FGF2, FGF7, FGF5, FGF8, FGF3, FGF4, FGF10, FGF22, FGF17, FGF16, FGF20, FGF18, FGF6, FGF9, FGF19, FGF21, FGF23) activates FGFR1 group (FGFR1, FGFR2, FGFR3, FGFR4).
* FGFR1 group activates GRB2.
* NTRK1 group (NTRK1, TPM3, TPR, TFG) acts indirectly on KRAS/HRAS/NRAS.
* RET/CCDC6/NCOA4 acts indirectly on KRAS/HRAS/NRAS.
* RASSF1 has lost its interaction with KRAS/HRAS/NRAS.
* DAPK2/DAPK1/DAPK3 has lost its interaction with MAPK3/MAPK1.
* PAX8/PPARG binds RXRA/RXRB/RXRG.
* Estradiol-17beta binds the complex of NCOA1/NCOA3 + FOS/JUN/SP1 + ESR1/ESR2.
* The complex of NCOA1/NCOA3 + FOS/JUN/SP1 + ESR1/ESR2 induces expression of CCND1, MYC and PPARD.
* ZBTB16/RARA induces expression of JUP and CCNA2/CCNA1.
* JUP induces expression of PPARD, MYC and CCND1.
* JUP binds TCF7 group.
* PML/RARA inhibits SPI1.
* PML/RARA induces expression of JUP and CCNA2/CCNA1.
* SPI1 has lost its interaction with CSF3R and CSF1R.
* RUNX1/RUNX1T1 inhibits SPI1 and CEBPA.
* RUNX1/RUNX1T1 induces expression of JUP.
* RUNX1/RUNX1T1 has lost its interaction with CSF1R.
* CEBPA has lost its interaction with CSF3R, IL6, E2F1/E2F2/E2F3 and MYC.
* RUNX1 has lost its interaction with CSF1R.
* EML4/ALK activates PLCG1/PLCG2.
* Retinoate/9-cis-Retinoic acid has lost its interaction with the complex of RARB + RXRA/RXRB/RXRG.
* Estradiol-17beta binds ESR1/ESR2.

[Genes]
* WNT2B (114488825): protein Wnt-2b [K00182]
* WNT2 (114508226): protein Wnt-2 [K00182]
* WNT3 (114502706): proto-oncogene Wnt-3 [K00312]
* WNT3A (114515231): protein Wnt-3a [K00312]
* NQO1 (114488294): NAD(P)H dehydrogenase [quinone] 1 [K00355; EC 1.6.5.2]
* WNT4 (114496757): protein Wnt-4 [K00408]
* WNT5A (114501285): protein Wnt-5a isoform X1 [K00444]
* WNT5B (114513012): protein Wnt-5b isoform X1 [K00444]
* WNT6 (114494424): protein Wnt-6 isoform X1 [K00445]
* HMOX1 (114513552): heme oxygenase 1 [K00510; EC 1.14.14.18]
* WNT7A (114490486): protein Wnt-7a isoform X1 [K00572]
* WNT7B (114513331): protein Wnt-7b isoform X1 [K00572]
* WNT8B (114498019): protein Wnt-8b [K00714]
* WNT8A (114510401): protein Wnt-8a [K00714]
* 114488950: glutathione S-transferase Mu 1-like [K00799; EC 2.5.1.18]
* GSTM3 (114489162): LOW QUALITY PROTEIN: glutathione S-transferase Mu 3 [K00799; EC 2.5.1.18]
* GSTM4 (114489165): LOW QUALITY PROTEIN: glutathione S-transferase Mu 4 [K00799; EC 2.5.1.18]
* 114494580: glutathione S-transferase A4 [K00799; EC 2.5.1.18]
* 114494581: glutathione S-transferase alpha-4-like [K00799; EC 2.5.1.18]
* 114494628: glutathione S-transferase A2-like isoform X3 [K00799; EC 2.5.1.18]
* GSTO1 (114496727): glutathione S-transferase omega-1 [K00799; EC 2.5.1.18]
* GSTO2 (114497484): glutathione S-transferase omega-2 [K00799; EC 2.5.1.18]
* MGST2 (114504295): microsomal glutathione S-transferase 2 isoform X2 [K00799; EC 2.5.1.18]
* 114509465: glutathione S-transferase theta-3-like [K00799; EC 2.5.1.18]
* 114509683: glutathione S-transferase theta-1 isoform X2 [K00799; EC 2.5.1.18]
* 114509790: glutathione S-transferase theta-2B-like [K00799; EC 2.5.1.18]
* 114510064: glutathione S-transferase theta-4-like [K00799; EC 2.5.1.18]
* MGST3 (114511854): microsomal glutathione S-transferase 3 [K00799; EC 2.5.1.18]
* MGST1 (114513352): microsomal glutathione S-transferase 1 [K00799; EC 2.5.1.18]
* PIK3CA (114490993): LOW QUALITY PROTEIN: phosphatidylinositol 4,5-bisphosphate 3-kinase catalytic subunit alpha isoform [K00922; EC 2.7.1.153]
* PIK3CD (114497407): phosphatidylinositol 4,5-bisphosphate 3-kinase catalytic subunit delta isoform isoform X1 [K00922; EC 2.7.1.153]
* PIK3CB (114501452): phosphatidylinositol 4,5-bisphosphate 3-kinase catalytic subunit beta isoform isoform X1 [K00922; EC 2.7.1.153]
* WNT9B (114503816): protein Wnt-9b [K01064]
* WNT9A (114515244): protein Wnt-9a isoform X1 [K01064]
* PTEN (114497080): phosphatidylinositol 3,4,5-trisphosphate 3-phosphatase and dual-specificity protein phosphatase PTEN [K01110; EC 3.1.3.16, 3.1.3.48, 3.1.3.67]
* PLD1 (114490843): phospholipase D1 isoform X1 [K01115; EC 3.1.4.4]
* PLD2 (114515080): phospholipase D2 isoform X1 [K01115; EC 3.1.4.4]
* PLCG1 (114506303): LOW QUALITY PROTEIN: 1-phosphatidylinositol 4,5-bisphosphate phosphodiesterase gamma-1 [K01116; EC 3.1.4.11]
* F2 (114499912): prothrombin [K01313; EC 3.4.21.5]
* WNT10A (114495160): LOW QUALITY PROTEIN: protein Wnt-10a [K01357]
* WNT10B (114514165): protein Wnt-10b [K01357]
* WNT11 (114499625): protein Wnt-11 [K01384]
* MMP1 (114499949): interstitial collagenase [K01388; EC 3.4.24.7]
* MMP2 (114488295): 72 kDa type IV collagenase [K01398; EC 3.4.24.24]
* MMP9 (114506744): matrix metalloproteinase-9 [K01403; EC 3.4.24.35]
* WNT16 (114507813): protein Wnt-16 [K01558]
* FH (114512286): fumarate hydratase, mitochondrial isoform X1 [K01679; EC 4.2.1.2]
* APAF1 (114512815): apoptotic protease-activating factor 1 isoform X1 [K02084]
* APC (114493533): adenomatous polyposis coli protein isoform X1 [K02085]
* APC2 (114502890): adenomatous polyposis coli protein 2 isoform X3 [K02085]
* CDK4 (114512697): cyclin-dependent kinase 4 [K02089; EC 2.7.11.22]
* CDK6 (114507954): cyclin-dependent kinase 6 [K02091; EC 2.7.11.22]
* CTNNB1 (114502148): catenin beta-1 [K02105]
* AXIN1 (114496332): axin-1 isoform X2 [K02157]
* BAD (114499526): bcl2-associated agonist of cell death isoform X2 [K02158]
* BAX (114510992): apoptosis regulator BAX isoform X1 [K02159]
* BCL2 (114507071): apoptosis regulator Bcl-2 [K02161]
* CALM1 (114492575): calmodulin-1 isoform X2 [K02183]
* 114492868: calmodulin-like protein 3 [K02183]
* CALML4 (114492882): calmodulin-like protein 4 isoform X5 [K02183]
* 114493421: calmodulin-like [K02183]
* CALML6 (114496832): calmodulin-like protein 6 isoform X1 [K02183]
* 114497344: calmodulin-1-like [K02183]
* CALM2 (114499227): calmodulin-2 [K02183]
* 114501791: calmodulin-alpha-like [K02183]
* CALM3 (114511152): calmodulin-3 [K02183]
* 114511912: calmodulin-1-like [K02183]
* 114513363: calmodulin-1-like [K02183]
* CASP3 (114508735): caspase-3 [K02187; EC 3.4.22.56]
* CDK2 (114513129): cyclin-dependent kinase 2 isoform X1 [K02206; EC 2.7.11.22]
* CKS1B (114488844): cyclin-dependent kinase regulatory subunit CKS1 [K02219]
* 114506980: cyclin-dependent kinase regulatory subunit CKS1 [K02219]
* CKS2 (114512559): cyclin-dependent kinase regulatory subunit CKS1 [K02219]
* FZD2 (114503439): frizzled-2 [K02235]
* FZD3 (114503070): frizzled-3 isoform X1 [K02329]
* DVL3 (114490455): segment polarity protein dishevelled homolog DVL-3 isoform X3 [K02353]
* DVL1 (114497866): segment polarity protein dishevelled homolog DVL-1 isoform X2 [K02353]
* DVL2 (114514992): segment polarity protein dishevelled homolog DVL-2 isoform X3 [K02353]
* FZD4 (114499235): frizzled-4 [K02354]
* FADD (114489990): FAS-associated death domain protein [K02373]
* FZD8 (114492780): frizzled-8 [K02375]
* FZD5 (114495243): frizzled-5 [K02375]
* FZD6 (114514729): frizzled-6 [K02376]
* FZD7 (114494227): frizzled-7 [K02432]
* FZD1 (114507693): frizzled-1 [K02432]
* NFKB1 (114492465): nuclear factor NF-kappa-B p105 subunit isoform X3 [K02580]
* NOTCH1 (114496082): Notch 1 [K02599]
* TCF7 (114509934): transcription factor 7 isoform X1 [K02620]
* PIK3R3 (114496100): phosphatidylinositol 3-kinase regulatory subunit gamma isoform X1 [K02649]
* PIK3R1 (114501063): phosphatidylinositol 3-kinase regulatory subunit alpha isoform X1 [K02649]
* PIK3R2 (114502559): phosphatidylinositol 3-kinase regulatory subunit beta [K02649]
* PRKCA (114502829): protein kinase C alpha type [K02677; EC 2.7.11.13]
* ETS1 (114509213): protein C-ets-1 isoform X1 [K02678]
* HRAS (114499504): GTPase HRas isoform X2 [K02833]
* FZD10 (114489789): frizzled-10 [K02842]
* FZD9 (114512526): frizzled-9 [K02842]
* LRP5 (114498631): LOW QUALITY PROTEIN: low-density lipoprotein receptor-related protein 5 [K03068]
* LRP6 (114513733): low-density lipoprotein receptor-related protein 6 [K03068]
* FRAT1 (114495951): proto-oncogene FRAT1 [K03069]
* GSK3B (114490568): glycogen synthase kinase-3 beta isoform X1 [K03083; EC 2.7.11.26]
* 114508802: LOW QUALITY PROTEIN: S-phase kinase-associated protein 1-like [K03094]
* SKP1 (114509558): S-phase kinase-associated protein 1 [K03094]
* FRAT2 (114497273): GSK-3-binding protein FRAT2 [K03096]
* SOS2 (114493440): LOW QUALITY PROTEIN: son of sevenless homolog 2 [K03099]
* SOS1 (114499241): son of sevenless homolog 1 isoform X1 [K03099]
* TRAF1 (114507728): TNF receptor-associated factor 1 [K03172]
* TRAF2 (114504307): TNF receptor-associated factor 2 [K03173; EC 2.3.2.27]
* TRAF3 (114492329): TNF receptor-associated factor 3 isoform X1 [K03174]
* TRAF6 (114500758): TNF receptor-associated factor 6 [K03175; EC 2.3.2.27]
* NTRK1 (114489015): high affinity nerve growth factor receptor isoform X1 [K03176; EC 2.7.10.1]
* WNT1 (114512643): proto-oncogene Wnt-1 [K03209]
* CUL1 (114508034): cullin-1 [K03347]
* POLK (114505934): DNA polymerase kappa isoform X1 [K03511; EC 2.7.7.7]
* RBX1 (114513192): E3 ubiquitin-protein ligase RBX1 [K03868; EC 2.3.2.32]
* CUL2 (114491700): LOW QUALITY PROTEIN: cullin-2 [K03870]
* 114506818: LOW QUALITY PROTEIN: cullin-2-like [K03870]
* VHL (114501672): von Hippel-Lindau disease tumor suppressor [K03871]
* 114501724: von Hippel-Lindau disease tumor suppressor-like [K03871]
* 114498733: LOW QUALITY PROTEIN: elongin-C-like [K03872]
* ELOC (114501631): elongin-C [K03872]
* ELOB (114495631): elongin-B isoform X1 [K03873]
* SKP2 (114497743): S-phase kinase-associated protein 2 [K03875]
* 114490760: kininogen-2-like isoform X1 [K03898]
* 114490814: kininogen-1-like [K03898]
* F2R (114497723): proteinase-activated receptor 1 isoform X1 [K03914]
* BDKRB1 (114493425): B1 bradykinin receptor [K03915]
* BDKRB2 (114492951): B2 bradykinin receptor isoform X1 [K03916]
* HSP90AA1 (114491678): heat shock protein HSP 90-alpha [K04079]
* HSP90AB1 (114494561): heat shock protein HSP 90-beta [K04079]
* AGTR1 (114490804): type-1 angiotensin II receptor [K04166]
* CXCR4 (114494698): C-X-C chemokine receptor type 4 [K04189]
* 114502638: endothelin receptor type A [K04197]
* EDNRB (114508546): endothelin receptor type B [K04198]
* F2RL3 (114504188): coagulation factor II (thrombin) receptor-like 3 [K04236]
* PTGER2 (114492781): prostaglandin E receptor 2 [K04259]
* PTGER3 (114497256): prostaglandin E2 receptor EP3 subtype isoform X1 [K04260]
* PTGER4 (114501699): prostaglandin E receptor 4 [K04261]
* LPAR6 (114508471): lysophosphatidic acid receptor 6 [K04273]
* LPAR4 (114505144): lysophosphatidic acid receptor 4 [K04275]
* LPAR1 (114502862): lysophosphatidic acid receptor 1 [K04289]
* LPAR3 (114497320): lysophosphatidic acid receptor 3 [K04294]
* PRKACB (114496184): cAMP-dependent protein kinase catalytic subunit beta isoform X1 [K04345; EC 2.7.11.11]
* PRKACA (114502442): cAMP-dependent protein kinase catalytic subunit alpha isoform X1 [K04345; EC 2.7.11.11]
* GNA12 (114509149): guanine nucleotide-binding protein subunit alpha-12 [K04346]
* GNG12 (114497469): guanine nucleotide-binding protein G(I)/G(S)/G(O) subunit gamma-12 [K04347]
* GNG14 (114503935): putative guanine nucleotide-binding protein G(I)/G(S)/G(O) subunit gamma-14 isoform X2 [K04347]
* RASGRP1 (114492677): RAS guanyl-releasing protein 1 isoform X1 [K04350]
* 114505747: LOW QUALITY PROTEIN: RAS guanyl-releasing protein 1-like [K04350]
* EGF (114492590): pro-epidermal growth factor isoform X1 [K04357]
* FGF7 (114491712): fibroblast growth factor 7 [K04358]
* FGF5 (114493120): fibroblast growth factor 5 [K04358]
* FGF8 (114496691): fibroblast growth factor 8 isoform X1 [K04358]
* FGF3 (114499168): fibroblast growth factor 3 [K04358]
* FGF4 (114500857): fibroblast growth factor 4 [K04358]
* FGF10 (114501717): fibroblast growth factor 10 [K04358]
* FGF22 (114503602): LOW QUALITY PROTEIN: fibroblast growth factor 22 [K04358]
* FGF17 (114504014): fibroblast growth factor 17 [K04358]
* FGF16 (114505270): fibroblast growth factor 16 [K04358]
* FGF20 (114508944): fibroblast growth factor 20 [K04358]
* FGF18 (114509809): fibroblast growth factor 18 [K04358]
* FGF6 (114512610): fibroblast growth factor 6 [K04358]
* FGF9 (114514054): fibroblast growth factor 9 [K04358]
* PDGFA (114510403): platelet-derived growth factor subunit A isoform X2 [K04359]
* EGFR (114507607): epidermal growth factor receptor [K04361; EC 2.7.10.1]
* FGFR1 (114508370): fibroblast growth factor receptor 1 isoform X5 [K04362; EC 2.7.10.1]
* PDGFRA (114493180): platelet-derived growth factor receptor alpha isoform X2 [K04363; EC 2.7.10.1]
* GRB2 (114503433): growth factor receptor-bound protein 2 [K04364]
* BRAF (114507230): serine/threonine-protein kinase B-raf isoform X2 [K04365; EC 2.7.11.1]
* RAF1 (114501905): RAF proto-oncogene serine/threonine-protein kinase [K04366; EC 2.7.11.1]
* MAP2K1 (114491735): dual specificity mitogen-activated protein kinase kinase 1 isoform X1 [K04368; EC 2.7.12.2]
* MAP2K2 (114503388): dual specificity mitogen-activated protein kinase kinase 2 [K04369; EC 2.7.12.2]
* MAPK3 (114496946): mitogen-activated protein kinase 3 [K04371; EC 2.7.11.24]
* MAPK1 (114510156): mitogen-activated protein kinase 1 [K04371; EC 2.7.11.24]
* ELK1 (114504781): ETS domain-containing protein Elk-1 [K04375]
* MYC (114514698): myc proto-oncogene protein [K04377]
* FOS (114493153): proto-oncogene c-Fos [K04379]
* AXIN2 (114502601): axin-2 [K04385]
* TGFBR2 (114501577): TGF-beta receptor type-2 isoform X1 [K04388; EC 2.7.11.30]
* FASLG (114512032): tumor necrosis factor ligand superfamily member 6 [K04389]
* FAS (114497076): tumor necrosis factor receptor superfamily member 6 [K04390]
* RAC1 (114509515): ras-related C3 botulinum toxin substrate 1 isoform X1 [K04392]
* CDC42 (114496144): cell division control protein 42 homolog isoform X1 [K04393]
* 114507316: LOW QUALITY PROTEIN: cell division control protein 42 homolog [K04393]
* CASP7 (114497398): caspase-7 isoform X1 [K04397; EC 3.4.22.60]
* CASP8 (114494575): caspase-8 isoform X1 [K04398; EC 3.4.22.61]
* CASP9 (114497767): caspase-9 [K04399; EC 3.4.22.62]
* GADD45A (114497596): growth arrest and DNA damage-inducible protein GADD45 alpha [K04402]
* GADD45B (114504094): growth arrest and DNA damage-inducible protein GADD45 beta [K04402]
* GADD45G (114512579): growth arrest and DNA damage-inducible protein GADD45 gamma [K04402]
* STK4 (114506375): serine/threonine-protein kinase 4 isoform X1 [K04411]
* CRK (114502362): adapter molecule crk isoform X1 [K04438]
* CRKL (114509191): crk-like protein [K04438]
* MAPK10 (114492422): mitogen-activated protein kinase 10 isoform X1 [K04440; EC 2.7.11.24]
* MAPK8 (114496029): mitogen-activated protein kinase 8 [K04440; EC 2.7.11.24]
* MAPK9 (114509631): mitogen-activated protein kinase 9 isoform X2 [K04440; EC 2.7.11.24]
* RPS6KA5 (114493110): ribosomal protein S6 kinase alpha-5 isoform X1 [K04445; EC 2.7.11.1]
* JAK2 (114496018): tyrosine-protein kinase JAK2 [K04447; EC 2.7.10.2]
* JUN (114496428): transcription factor AP-1 [K04448]
* TP53 (114515376): cellular tumor antigen p53 isoform X1 [K04451]
* MAX (114491606): protein max isoform X1 [K04453]
* AKT1 (114492688): RAC-alpha serine/threonine-protein kinase [K04456; EC 2.7.11.1]
* AKT2 (114510957): RAC-beta serine/threonine-protein kinase [K04456; EC 2.7.11.1]
* AKT3 (114512350): RAC-gamma serine/threonine-protein kinase [K04456; EC 2.7.11.1]
* MECOM (114490488): histone-lysine N-methyltransferase MECOM isoform X1 [K04462; EC 2.1.1.367]
* CHUK (114496345): inhibitor of nuclear factor kappa-B kinase subunit alpha isoform X1 [K04467; EC 2.7.11.10]
